SHARPIN: predicted functional interactions
Reactome functional interaction network. Organism: Homo sapiens.

SHARPIN has a predicted functional interaction (classifier score) with STUB1 (0.88).